MapMan bin: Photosynthesis > calvin cycle > ribulose-1,5-bisphosphat carboxylase/oxygenase (RuBisCo) activity > RuBisCo assembly > CPN60 chaperonin heterodimer > subunit beta
Species: Glycine max
Database: MapMan bin assignment (MapMan store resource 533)
Identifier: 1.2.1.2.1.2
Parent bin: Photosynthesis > calvin cycle > ribulose-1,5-bisphosphat carboxylase/oxygenase (RuBisCo) activity > RuBisCo assembly > CPN60 chaperonin heterodimer

Genes assigned to this bin (4):
LOC100819369 LOC100796464 LOC100785937 LOC100777674
